Mycoplasmopsis bovis Mb1
========================

Carbohydrate-active enzymes of this genome, by CAZy family (locus or protein name [GenBank protein]).
Taxonomy ID: 28903
Lineage: cellular organisms; Bacteria; Bacillati; Mycoplasmatota; Mycoplasmoidales; Metamycoplasmataceae; Mycoplasmopsis
GlycosylTransferases (GT) in 4 proteins

GT2 (4): HYE17_00305 [QQH25236.1]; JN820_00305 [QRF85909.1]; JN820_01510 [QRF86112.1]; JN820_01835 [QRF86170.1]